CTP biosynthesis via de novo pathway in Actinidia rufa

Class: Pyrimidine metabolism. Proteins placed by automatic annotation (unreviewed entries).

Sub-pathway: CTP from UDP
Step 2 of 2: CTP synthase (glutamine hydrolyzing) (EC 6.3.4.2). Genes: Acr_00g0004930 (A0A7J0D9D6), Acr_00g0091770 (A0A7J0DXX9), Acr_17g0001100 (A0A7J0G179), Acr_17g0001230 (A0A7J0G193), Acr_28g0000660 (A0A7J0H8S0)
  UTP + L-glutamine + ATP + H2O = CTP + L-glutamate + ADP + phosphate + 2 H(+) [RHEA:26426]

Not placed at a step:
Other members. Genes: Acr_02g0009350 (A0A7J0E8J3), Acr_05g0011890 (A0A7J0EML8), Acr_07g0014460 (A0A7J0EXU7), Acr_22g0001720 (A0A7J0GJ76), Acr_22g0005670 (A0A7J0GK28), Acr_23g0000800 (A0A7J0GLN2)
